Organism: Legionella beliardensis. Proteins placed by automatic annotation (unreviewed entries).

Sub-pathway: AMP from ADP
Step 1 of 1: adenylate kinase (EC 2.7.4.3). Genes: adk_1 (NCTC13315_00204, A0A378HXR2), adk_2 (NCTC13315_01059, A0A378I035), adk_3 (NCTC13315_01300, A0A378I292)
  AMP + ATP = 2 ADP [RHEA:12973]

Pathway: AMP biosynthesis via salvage pathway (purine metabolism) in Legionella beliardensis.
